Organism: Canis lupus familiaris

Receptors in cell-cell communication lists:
1. ACVR1B: listed by ConnectomeDB2025; inferred from the human pair; PMID 17936261
2. ACVR2A: listed by ConnectomeDB2025; inferred from the human pair; PMID 17936261
3. ACVR2B: listed by ConnectomeDB2025; inferred from the human pair; PMID 17936261

Ligand: GDF1